Organism: Microbacterium endophyticum. Proteins placed by automatic annotation (unreviewed entries).

Member: D-alanine--D-alanine ligase (EC 6.3.2.4). Genes: ddl (FHX49_000194, A0A7W4V0K1)
  2 D-alanine + ATP = D-alanyl-D-alanine + ADP + phosphate + H(+) [RHEA:11224]
Member: UDP-N-acetylmuramate dehydrogenase (EC 1.3.1.98). Genes: murB (FHX49_002221, A0A7W4YNX8)
  UDP-N-acetyl-alpha-D-muramate + NADP(+) = UDP-N-acetyl-3-O-(1-carboxyvinyl)-alpha-D-glucosamine + NADPH + H(+) [RHEA:12248]
Member: glutamate racemase (EC 5.1.1.3). Genes: murI (FHX49_000276, A0A7W4V1T6)
  L-glutamate = D-glutamate [RHEA:12813]
Member: UDP-N-acetylglucosamine 1-carboxyvinyltransferase (EC 2.5.1.7). Genes: murA (FHX49_000197, A0A7W4V0J6)
  phosphoenolpyruvate + UDP-N-acetyl-alpha-D-glucosamine = UDP-N-acetyl-3-O-(1-carboxyvinyl)-alpha-D-glucosamine + phosphate [RHEA:18681]
Member: UDP-N-acetylmuramoyl-tripeptide--D-alanyl-D-alanine ligase (EC 6.3.2.10). Genes: murF (FHX49_001787, A0A7W4V3I0)
  D-alanyl-D-alanine + UDP-N-acetyl-alpha-D-muramoyl-L-alanyl-gamma-D-glutamyl-meso-2,6-diaminopimelate + ATP = UDP-N-acetyl-alpha-D-muramoyl-L-alanyl-gamma-D-glutamyl-meso-2,6-diaminopimeloyl-D-alanyl-D-alanine + ADP + phosphate + H(+) [RHEA:28374]
Member: phospho-N-acetylmuramoyl-pentapeptide-transferase (EC 2.7.8.13). Genes: mraY (FHX49_001788, A0A7W4V4S8)
  UDP-N-acetyl-alpha-D-muramoyl-L-alanyl-gamma-D-glutamyl-meso-2,6-diaminopimeloyl-D-alanyl-D-alanine + di-trans,octa-cis-undecaprenyl phosphate = di-trans,octa-cis-undecaprenyl diphospho-N-acetyl-alpha-D-muramoyl-L-alanyl-D-glutamyl-meso-2,6-diaminopimeloyl-D-alanyl-D-alanine + UMP [RHEA:28386]
Other members. Genes: FHX49_001759 (A0A7W4V461), FHX49_001221 (A0A7W4YLP8), FHX49_001569 (A0A7W4YMY4)

Pathway: peptidoglycan biosynthesis (cell wall biogenesis) in Microbacterium endophyticum.
